Organism: Clostridium vincentii. Proteins placed by automatic annotation (unreviewed entries).

Member: N-acetylmuramic acid 6-phosphate etherase (EC 4.2.1.126). Genes: murQ (CLVI_22810, A0A2T0BD80)
  N-acetyl-D-muramate 6-phosphate + H2O = N-acetyl-D-glucosamine 6-phosphate + (R)-lactate [RHEA:26410]

Pathway: N-acetylmuramate degradation (amino-sugar metabolism) in Clostridium vincentii.
